MapMan bin: Protein homeostasis > ubiquitin-proteasome system > ubiquitin-fold protein conjugation > ubiquitin conjugation (ubiquitylation) > ubiquitin-ligase E3 activities > RING-domain E3 ligase activities > RING-H2-class ligase activities
Species: Brassica rapa
Database: MapMan bin assignment (PLAZA 5.0)
Identifier: 19.2.2.1.4.3.3
Parent bin: Protein homeostasis > ubiquitin-proteasome system > ubiquitin-fold protein conjugation > ubiquitin conjugation (ubiquitylation) > ubiquitin-ligase E3 activities > RING-domain E3 ligase activities
Child terms with annotated genes: Protein homeostasis > ubiquitin-proteasome system > ubiquitin-fold protein conjugation > ubiquitin conjugation (ubiquitylation) > ubiquitin-ligase E3 activities > RING-domain E3 ligase activities > RING-H2-class ligase activities > ATL-subclass ligase (121); Protein homeostasis > ubiquitin-proteasome system > ubiquitin-fold protein conjugation > ubiquitin conjugation (ubiquitylation) > ubiquitin-ligase E3 activities > RING-domain E3 ligase activities > RING-H2-class ligase activities > BTL-subclass ligase (21); Protein homeostasis > ubiquitin-proteasome system > ubiquitin-fold protein conjugation > ubiquitin conjugation (ubiquitylation) > ubiquitin-ligase E3 activities > RING-domain E3 ligase activities > RING-H2-class ligase activities > CTL-subclass ligase (25); Protein homeostasis > ubiquitin-proteasome system > ubiquitin-fold protein conjugation > ubiquitin conjugation (ubiquitylation) > ubiquitin-ligase E3 activities > RING-domain E3 ligase activities > RING-H2-class ligase activities > ubiquitin protein ligase (BRIZ) (2); Protein homeostasis > ubiquitin-proteasome system > ubiquitin-fold protein conjugation > ubiquitin conjugation (ubiquitylation) > ubiquitin-ligase E3 activities > RING-domain E3 ligase activities > RING-H2-class ligase activities > ubiquitin protein ligase (RIN) (3); Protein homeostasis > ubiquitin-proteasome system > ubiquitin-fold protein conjugation > ubiquitin conjugation (ubiquitylation) > ubiquitin-ligase E3 activities > RING-domain E3 ligase activities > RING-H2-class ligase activities > ubiquitin protein ligase (RFI2) (5); Protein homeostasis > ubiquitin-proteasome system > ubiquitin-fold protein conjugation > ubiquitin conjugation (ubiquitylation) > ubiquitin-ligase E3 activities > RING-domain E3 ligase activities > RING-H2-class ligase activities > ubiquitin protein ligase (RIE1) (18); Protein homeostasis > ubiquitin-proteasome system > ubiquitin-fold protein conjugation > ubiquitin conjugation (ubiquitylation) > ubiquitin-ligase E3 activities > RING-domain E3 ligase activities > RING-H2-class ligase activities > ubiquitin protein ligase (BRH) (7)

Protein homeostasis > ubiquitin-proteasome system > ubiquitin-fold protein conjugation > ubiquitin conjugation (ubiquitylation) > ubiquitin-ligase E3 activities > RING-domain E3 ligase activities > RING-H2-class ligase activities > ATL-subclass ligase (121):
BraA01t00269Z, BraA01t00295Z, BraA01t00721Z, BraA01t00852Z, BraA01t00940Z, BraA01t00941Z, BraA01t01471Z, BraA01t03649Z, BraA01t03650Z, BraA01t03818Z, BraA01t03819Z, BraA01t03821Z, BraA01t04574Z, BraA02t04673Z, BraA02t04881Z, BraA02t06191Z, BraA02t06825Z, BraA02t06827Z, BraA02t06829Z, BraA02t06841Z, BraA02t07100Z, BraA02t07673Z, BraA02t08837Z, BraA03t10167Z, BraA03t11235Z,
BraA03t11236Z, BraA03t12050Z, BraA03t12502Z, BraA03t12576Z, BraA03t13024Z, BraA03t13139Z, BraA03t13241Z, BraA03t14174Z, BraA03t14556Z, BraA03t14908Z, BraA03t15034Z, BraA03t15243Z, BraA03t15430Z, BraA03t15459Z, BraA04t16976Z, BraA04t18115Z, BraA04t18190Z, BraA04t18238Z, BraA04t18670Z, BraA04t18671Z, BraA04t18891Z, BraA04t18898Z, BraA05t19034Z, BraA05t19161Z, BraA05t19279Z,
BraA05t19280Z, BraA05t19281Z, BraA05t19935Z, BraA05t19970Z, BraA05t20014Z, BraA05t20015Z, BraA05t20110Z, BraA05t20680Z, BraA05t21318Z, BraA05t21728Z, BraA05t21907Z, BraA05t21926Z, BraA05t21927Z, BraA05t22111Z, BraA05t23012Z, BraA06t23602Z, BraA06t23604Z, BraA06t24790Z, BraA06t26299Z, BraA06t26327Z, BraA06t26352Z, BraA06t26675Z, BraA06t27447Z, BraA06t27655Z, BraA07t27857Z,
BraA07t27996Z, BraA07t28126Z, BraA07t28148Z, BraA07t29191Z, BraA07t29287Z, BraA07t29561Z, BraA07t29722Z, BraA07t30141Z, BraA07t30254Z, BraA07t30486Z, BraA07t30667Z, BraA07t31396Z, BraA07t31408Z, BraA07t31566Z, BraA07t31734Z, BraA08t32440Z, BraA08t32892Z, BraA08t33206Z, BraA08t33708Z, BraA08t33948Z, BraA08t34138Z, BraA08t34273Z, BraA08t34728Z, BraA08t34857Z, BraA09t36166Z,
BraA09t36661Z, BraA09t36846Z, BraA09t37849Z, BraA09t38525Z, BraA09t38726Z, BraA09t38814Z, BraA09t38930Z, BraA09t39582Z, BraA09t39708Z, BraA09t40679Z, BraA09t40783Z, BraA09t40868Z, BraA09t41290Z, BraA09t42123Z, BraA10t42546Z, BraA10t43142Z, BraA10t44772Z, BraA10t45097Z, BraA10t45136Z, BraSC132t45516Z, BraSC79t46690Z

Protein homeostasis > ubiquitin-proteasome system > ubiquitin-fold protein conjugation > ubiquitin conjugation (ubiquitylation) > ubiquitin-ligase E3 activities > RING-domain E3 ligase activities > RING-H2-class ligase activities > BTL-subclass ligase (21):
BraA08t32116Z, BraA09t36540Z, BraA03t11520Z, BraA01t03557Z, BraA10t43465Z, BraA03t13303Z, BraA09t40399Z, BraA03t11454Z, BraA05t19635Z, BraA08t32336Z, BraA05t19190Z, BraA02t05787Z, BraA05t22417Z, BraA05t20636Z, BraA03t10476Z, BraA05t21803Z, BraA06t25165Z, BraA10t43755Z, BraA01t01714Z, BraA03t10659Z, BraA06t23235Z

Protein homeostasis > ubiquitin-proteasome system > ubiquitin-fold protein conjugation > ubiquitin conjugation (ubiquitylation) > ubiquitin-ligase E3 activities > RING-domain E3 ligase activities > RING-H2-class ligase activities > CTL-subclass ligase (25):
BraA07t28315Z BraA08t32618Z BraA07t31511Z BraA08t34992Z BraA06t25651Z BraA03t11290Z BraA06t27683Z BraA03t09808Z BraA09t37623Z BraA02t06260Z BraA01t03567Z BraA05t20742Z BraA06t26490Z BraA04t18318Z BraA10t43062Z BraA06t23341Z BraA05t21806Z BraA03t15113Z BraA09t36721Z BraA03t13062Z BraA04t15725Z BraA10t42953Z BraA05t22258Z BraA07t30608Z BraA10t44745Z

Protein homeostasis > ubiquitin-proteasome system > ubiquitin-fold protein conjugation > ubiquitin conjugation (ubiquitylation) > ubiquitin-ligase E3 activities > RING-domain E3 ligase activities > RING-H2-class ligase activities > ubiquitin protein ligase (BRIZ) (2):
- BraA06t25941Z
- BraA02t07336Z

Protein homeostasis > ubiquitin-proteasome system > ubiquitin-fold protein conjugation > ubiquitin conjugation (ubiquitylation) > ubiquitin-ligase E3 activities > RING-domain E3 ligase activities > RING-H2-class ligase activities > ubiquitin protein ligase (RIN) (3):
- BraA01t01605Z
- BraA03t14655Z
- BraA08t34076Z

Protein homeostasis > ubiquitin-proteasome system > ubiquitin-fold protein conjugation > ubiquitin conjugation (ubiquitylation) > ubiquitin-ligase E3 activities > RING-domain E3 ligase activities > RING-H2-class ligase activities > ubiquitin protein ligase (RFI2) (5):
- BraA03t13672Z
- BraA05t19023Z
- BraA01t04476Z
- BraA03t12593Z
- BraA05t19075Z

Protein homeostasis > ubiquitin-proteasome system > ubiquitin-fold protein conjugation > ubiquitin conjugation (ubiquitylation) > ubiquitin-ligase E3 activities > RING-domain E3 ligase activities > RING-H2-class ligase activities > ubiquitin protein ligase (RIE1) (18):
BraA01t00548Z, BraA01t01738Z, BraA01t02621Z, BraA02t06536Z, BraA02t07351Z, BraA03t10677Z, BraA04t18862Z, BraA06t24085Z, BraA06t27280Z, BraA07t31075Z, BraA08t33109Z, BraA08t33763Z, BraA08t35191Z, BraA09t37001Z, BraA09t38314Z, BraA09t40750Z, BraA09t41712Z, BraA10t43418Z

Protein homeostasis > ubiquitin-proteasome system > ubiquitin-fold protein conjugation > ubiquitin conjugation (ubiquitylation) > ubiquitin-ligase E3 activities > RING-domain E3 ligase activities > RING-H2-class ligase activities > ubiquitin protein ligase (BRH) (7):
- BraA03t12131Z
- BraA02t07402Z
- BraA09t37172Z
- BraA09t37042Z
- BraA09t40775Z
- BraA04t15824Z
- BraA07t30193Z
